Mismatch repair - Streptomyces venezuelae
KEGG pathway sve03430
Organism: Streptomyces venezuelae (Prokaryotes > Bacteria > Actinomycetota > Streptomyces)
Projected from a reference pathway through KEGG orthologs, so not all of it need apply to this organism.
Class: Genetic Information Processing > Replication and repair

DNA mismatch repair (MMR) is a highly conserved biological pathway that plays a key role in maintaining genomic stability. MMR corrects DNA mismatches generated during DNA replication, thereby preventing mutations from becoming permanent in dividing cells. MMR also suppresses homologous recombination and was recently shown to play a role in DNA damage signaling. Defects in MMR are associated with genome-wide instability, predisposition to certain types of cancer including HNPCC, resistance to certain chemotherapeutic agents, and abnormalities in meiosis and sterility in mammalian systems. The Escherichia coli MMR pathway has been extensively studied and is well characterized. In E. coli, the mismatch-activated MutS-MutL-ATP complex licenses MutH to incise the nearest unmethylated GATC sequence. UvrD and an exonuclease generate a gap. This gap is filled by pol III and DNA ligase. The GATC sites are then methylated by Dam. Several human MMR proteins have been identified based on their homology to E. coli MMR proteins. These include human homologs of MutS and MutL. Although E. coli MutS and MutL proteins are homodimers, human MutS and MutL homologs are heterodimers. The role of hemimethylated dGATC sites as a signal for strand discrimination is not conserved from E. coli to human. Human MMR is presumed to be nick-directed in vivo, and is thought to discriminate daughter and template strands using a strand-specific nick.

Genes:
* SVEN_4474: ATP-dependent DNA helicase UvrD or PcrA [K03657; EC 5.6.2.4]
* SVEN_4835: ATP-dependent DNA helicase [K03657; EC 5.6.2.4]
* SVEN_4840: ATP-dependent DNA helicase UvrD or PcrA [K03657; EC 5.6.2.4]
* SVEN_5651: ATP-dependent DNA helicase UvrD or PcrA [K03657; EC 5.6.2.4]
* SVEN_4720: Exodeoxyribonuclease VII large subunit [K03601; EC 3.1.11.6]
* SVEN_4719: Exodeoxyribonuclease VII small subunit [K03602; EC 3.1.11.6]
* SVEN_2470: single-strand binding protein [K03111]
* SVEN_3683: Single-stranded DNA-binding protein [K03111]
* SVEN_1718: DNA polymerase III alpha subunit [K02337; EC 2.7.7.7]
* SVEN_3655: DNA polymerase III beta subunit [K02338; EC 2.7.7.7]
* SVEN_5217: DNA polymerase III beta subunit [K02338; EC 2.7.7.7]
* SVEN_3823: DNA polymerase III subunits gamma and tau [K02343; EC 2.7.7.7]
* SVEN_2343: DNA polymerase III delta subunit [K02340; EC 2.7.7.7]
* SVEN_3302: DNA polymerase III delta prime subunit [K02341; EC 2.7.7.7]
* SVEN_1136: putative DNA polymerase III [K02342; EC 2.7.7.7]
* SVEN_1473: DNA polymerase III epsilon subunit [K02342; EC 2.7.7.7]
* SVEN_5902: putative DNA polymerase III epsilon subunit [K02342; EC 2.7.7.7]
* SVEN_5164: DNA ligase [K01972; EC 6.5.1.2]
